Thiamine diphosphate biosynthesis in Ferrimonas sediminum

Class: Cofactor biosynthesis. Proteins placed by automatic annotation (unreviewed entries).

Sub-pathway: thiamine phosphate from 4-amino-2-methyl-5-diphosphomethylpyrimidine and 4-methyl-5-(2-phosphoethyl)-thiazole
Step 1 of 1: thiamine phosphate synthase (EC 2.5.1.3). Genes: SAMN04488540_11157 (A0A1G8VJ26)
  2-[(2R,5Z)-2-carboxy-4-methylthiazol-5(2H)-ylidene]ethyl phosphate + 4-amino-2-methyl-5-(diphosphooxymethyl)pyrimidine + 2 H(+) = thiamine phosphate + CO2 + diphosphate [RHEA:47844]
  2-(2-carboxy-4-methylthiazol-5-yl)ethyl phosphate + 4-amino-2-methyl-5-(diphosphooxymethyl)pyrimidine + 2 H(+) = thiamine phosphate + CO2 + diphosphate [RHEA:47848]
  4-methyl-5-(2-phosphooxyethyl)-thiazole + 4-amino-2-methyl-5-(diphosphooxymethyl)pyrimidine + H(+) = thiamine phosphate + diphosphate [RHEA:22328]

Sub-pathway: thiamine diphosphate from thiamine phosphate
Step 1 of 1: thiamine-phosphate kinase (EC 2.7.4.16). Genes: thiL (SAMN04488540_10433, A0A1G8PQF8)
  thiamine phosphate + ATP = thiamine diphosphate + ADP [RHEA:15913]

Not placed at a step:
Member: tRNA uracil 4-sulfurtransferase (EC 2.8.1.4). Genes: thiI (SAMN04488540_12531, A0A1G9AV07)
  [ThiI sulfur-carrier protein]-S-sulfanyl-L-cysteine + a uridine in tRNA + 2 reduced [2Fe-2S]-[ferredoxin] + ATP + H(+) = [ThiI sulfur-carrier protein]-L-cysteine + a 4-thiouridine in tRNA + 2 oxidized [2Fe-2S]-[ferredoxin] + AMP + diphosphate [RHEA:24176]
  [ThiS sulfur-carrier protein]-C-terminal Gly-Gly-AMP + S-sulfanyl-L-cysteinyl-[cysteine desulfurase] + AH2 = [ThiS sulfur-carrier protein]-C-terminal-Gly-aminoethanethioate + L-cysteinyl-[cysteine desulfurase] + A + AMP + 2 H(+) [RHEA:43340]
Member: phosphomethylpyrimidine synthase (EC 4.1.99.17). Genes: thiC (SAMN04488540_11158, A0A1G8VJ38)
  5-amino-1-(5-phospho-beta-D-ribosyl)imidazole + S-adenosyl-L-methionine = 4-amino-2-methyl-5-(phosphooxymethyl)pyrimidine + CO + 5'-deoxyadenosine + formate + L-methionine + 3 H(+) [RHEA:24840]
Member: thiazole synthase (EC 2.8.1.10). Genes: thiG (SAMN04488540_11154, A0A1G8VKG1)
  [ThiS sulfur-carrier protein]-C-terminal-Gly-aminoethanethioate + 2-iminoacetate + 1-deoxy-D-xylulose 5-phosphate = [ThiS sulfur-carrier protein]-C-terminal Gly-Gly + 2-[(2R,5Z)-2-carboxy-4-methylthiazol-5(2H)-ylidene]ethyl phosphate + 2 H2O + H(+) [RHEA:26297]
